# Ascorbate and aldarate metabolism - Macadamia integrifolia (macadamia nut)
KEGG pathway ming00053
Organism: Macadamia integrifolia (macadamia nut) (Eukaryotes > Plants > Eudicots > Protea family)
Projected from a reference pathway through KEGG orthologs, so not all of it need apply to this organism.
Class: Metabolism > Carbohydrate metabolism

[Ascorbate biosynthesis, plants, fructose-6P => ascorbate (module M00114, complete in this genome)]
(1) D-Fructose 6-phosphate => D-Mannose 6-phosphate. D-Mannose 6-phosphate <=> D-Fructose 6-phosphate (R00772, EC 5.3.1.8). Catalysed by mannose-6-phosphate isomerase: 122058633, 122072774, 122088536.
(2) D-Mannose 6-phosphate <=> D-Mannose 1-phosphate (R01818, EC 5.4.2.8). Catalysed by phosphomannomutase: 122062054, 122087701.
(3) D-Mannose 1-phosphate => GDP-mannose. GTP + D-Mannose 1-phosphate <=> Diphosphate + GDP-mannose (R00885, EC 2.7.7.13). Catalysed by mannose-1-phosphate guanylyltransferase: 122057042, 122061534, 122076471, 122078296, 122086577.
(4) GDP-mannose <=> GDP-L-galactose (R00889, EC 5.1.3.18). Catalysed by GDP-D-mannose 3', 5'-epimerase: 122090027, 122092035.
(5) GDP-L-galactose => beta-L-Galactose 1-phosphate. GDP-L-galactose + D-Mannose 1-phosphate <=> beta-L-Galactose 1-phosphate + GDP-mannose (R07678, EC 2.7.7.69). Catalysed by GDP-L-galactose phosphorylase: 122065714, 122079919, 122080169.
(6) beta-L-Galactose 1-phosphate => L-Galactose. beta-L-Galactose 1-phosphate + H2O <=> L-Galactose + Orthophosphate (R07674, EC 3.1.3.93). Catalysed by inositol-phosphate phosphatase / L-galactose 1-phosphate phosphatase: 122093141; inositol-phosphate phosphatase / L-galactose 1-phosphate phosphatase / histidinol-phosphatase: 122072599, 122091979.
(7) L-Galactose => L-Galactono-1,4-lactone. L-Galactose + NAD+ <=> L-Galactono-1,4-lactone + NADH + H+ (R07675, EC 1.1.1.316). Catalysed by L-galactose dehydrogenase: 122083448.
(8) L-Galactono-1,4-lactone => Ascorbate. L-Galactono-1,4-lactone + 2 Ferricytochrome c <=> Ascorbate + 2 Ferrocytochrome c + 2 H+ (R00640, EC 1.3.2.3). Catalysed by L-galactono-1,4-lactone dehydrogenase: 122065810.

[UDP-GlcA biosynthesis, myo-inositol => GlcA => UDP-GlcA (module M00994, complete in this genome)]
(1) myo-Inositol => D-Glucuronate. myo-Inositol + Oxygen <=> D-Glucuronate + H2O (R01184, EC 1.13.99.1). Catalysed by inositol oxygenase: 122063701, 122089622.
(2) D-Glucuronate <=> D-Glucuronate 1-phosphate. ATP + D-Glucuronate <=> ADP + D-Glucuronate 1-phosphate (R01476, EC 2.7.1.43). Catalysed by glucuronokinase: 122062104, 122081103.
(3) D-Glucuronate 1-phosphate => UDP-glucuronate. UTP + D-Glucuronate 1-phosphate <=> Diphosphate + UDP-glucuronate (R01381, EC 2.7.7.64). Catalysed by UDP-sugar pyrophosphorylase: 122072129, 122094797.

[UDP-GlcA/GalA biosynthesis, UDP-Glc => UDP-GlcA => UDP-GalA (module M00999, complete in this genome)]
(1) UDP-glucose => UDP-glucuronate. UDP-glucose + H2O + 2 NAD+ <=> UDP-glucuronate + 2 NADH + 2 H+ (R00286, EC 1.1.1.22). Catalysed by UDPglucose 6-dehydrogenase: 122059733, 122076844, 122079856, 122094384.
(2) UDP-glucuronate <=> UDP-D-galacturonate (R01385, EC 5.1.3.6). Catalysed by UDP-glucuronate 4-epimerase: 122066541, 122079148, 122080694, 122082751, 122090129, 122092425.

[Further reactions]
D-Glucuronate <=> L-Gulonate. L-Gulonate + NADP+ <=> D-Glucuronate + NADPH + H+ (R01481, EC 1.1.1.2). Catalysed by alcohol dehydrogenase (NADP+): 122057257, 122060951, 122078220, 122079994, 122081706, 122087517.
L-Gulono-1,4-lactone => L-xylo-Hexulonolactone. L-Gulono-1,4-lactone + Oxygen <=> L-xylo-Hexulonolactone + Hydrogen peroxide (R03184, EC 1.1.3.8). Catalysed by L-gulonolactone oxidase: 122073468, 122076863, 122093392, 122093453.
D-Glucuronolactone <=> D-Glucarate. D-Glucuronolactone + NAD+ + 2 H2O <=> D-Glucarate + NADH + H+ (R02957, EC 1.2.1.3). Catalysed by aldehyde dehydrogenase (NAD+): 122076916, 122078894, 122079037, 122080229, 122083827, 122090817, 122091587, 122091898; aldehyde dehydrogenase family 7 member A1: 122090163.
2,5-Dioxopentanoate <=> 2-Oxoglutarate. 2,5-Dioxopentanoate + NADP+ + H2O <=> 2-Oxoglutarate + NADPH + H+ (R00264, EC 1.2.1.3). Catalysed by aldehyde dehydrogenase (NAD+): 122076916, 122078894, 122079037, 122080229, 122083827, 122090817, 122091587, 122091898.
Ascorbate => Dehydroascorbate. Oxygen + 2 Ascorbate <=> 2 Dehydroascorbate + 2 H2O (R00068, EC 1.10.3.3). Catalysed by L-ascorbate oxidase: 122064649, 122064650, 122064893, 122067521.
Dehydroascorbate <=> Ascorbate. Dehydroascorbate + 2 Glutathione <=> Glutathione disulfide + Ascorbate (R01108, EC 1.8.5.1). Catalysed by glutathione dehydrogenase/transferase: 122069365, 122078463.
Monodehydroascorbate => Ascorbate. NAD+ + 2 Ascorbate <=> NADH + 2 Monodehydroascorbate + H+ (R00095, EC 1.6.5.4). Catalysed by monodehydroascorbate reductase (NADH): 122058397, 122076849, 122079036, 122079729, 122082078.
Ascorbate => Dehydroascorbate. Ascorbate + 2 Ferricytochrome c <=> Dehydroascorbate + 2 Ferrocytochrome c + 2 H+ (R07679, EC 1.3.2.3). Catalysed by L-galactono-1,4-lactone dehydrogenase: 122065810.
Ascorbate => Monodehydroascorbate. 2 Ascorbate + Hydrogen peroxide <=> 2 Monodehydroascorbate + 2 H2O (R09540, EC 1.11.1.11). Catalysed by L-ascorbate peroxidase: 122057883, 122063806, 122071585, 122075921, 122085172, 122087413, 122090469.
GDP-mannose <=> GDP-L-gulose (R07672, EC 5.1.3.18). Catalysed by GDP-D-mannose 3', 5'-epimerase: 122090027, 122092035.
GDP-L-gulose <=> GDP-L-galactose (R07673, EC 5.1.3.-). Catalysed by GDP-D-mannose 3', 5'-epimerase: 122090027, 122092035.
L-Galactonate <=> D-Galacturonate. L-Galactonate + NADP+ <=> D-Galacturonate + NADPH + H+ (R07676, EC 1.1.1.365). Catalysed by D-galacturonate reductase: 122078230.

[Modules complete in this genome]
Ascorbate biosynthesis, plants, fructose-6P => ascorbate (M00114)
UDP-GlcA/GalA biosynthesis, UDP-Glc => UDP-GlcA => UDP-GalA (M00999)
UDP-GlcA biosynthesis, myo-inositol => GlcA => UDP-GlcA (M00994)
